L-glutamate degradation via mesaconate pathway in Clostridium estertheticum

Class: Amino-acid degradation. Proteins placed by automatic annotation (unreviewed entries).

Sub-pathway: acetate and pyruvate from L-glutamate
Step 1 of 4: methylaspartate mutase (EC 5.4.99.1). Genes: glmS (A7L45_08005, A0A1J0GFA7), glmE (A7L45_08015, A0A1J0GFF5)
  (2S,3S)-3-methyl-L-aspartate = L-glutamate [RHEA:12857]
Step 2 of 4: methylaspartate ammonia-lyase (EC 4.3.1.2). Genes: A7L45_08020 (A0A1J0GGB2)
  (2S,3S)-3-methyl-L-aspartate = mesaconate + NH4(+) [RHEA:12829]
